Asparagine biosynthesis in Salinivibrio kushneri AL184

Genome GCF_005280275.1 (Gammaproteobacteria); 1 of 2 orthologous groups present.

- AsnB, Asparagine synthetase B (glutamine-hydrolyzing) (COG0367; EC 6.3.5.4): FCN78_RS04610 (WP_069361395.1, 555 aa)
  L-aspartate + L-glutamine + ATP + H2O = L-asparagine + L-glutamate + AMP + diphosphate + H(+)
Not found in this genome: AsnA (COG2502)
